Organism: Mus musculus (translated from human by orthology)
Evidence: text mining, prediction, high-throughput screens or automatic expansion of pathway diagrams; not curated as such by hand

Text-mined or predicted regulation:
- Transcription factors without a cited paper, each regulates transcription of [this gene product]: Ctcf, Stat1, Tal1 [PAZAR, DoRothEA confidence D]; Ep300 [ENCODE-distal]; Fos [JASPAR, PAZAR, DoRothEA confidence C]

Target: Tgm5
Identifier: Q9D7I9
Protein name: Protein-glutamine gamma-glutamyltransferase 5